A KEGG organism pathway
Organism: Paenibacillus borealis (Prokaryotes > Bacteria > Bacilli > Paenibacillus)
Derived from the reference map by orthology, which does not show that the pathway is active here.

[Genes]
* PBOR_13395: hypothetical protein [K01448; EC 3.5.1.28]
* PBOR_22145: hypothetical protein [K01448; EC 3.5.1.28]
* PBOR_23010: N-acetylmuramoyl-L-alanine amidase [K01448; EC 3.5.1.28]
* PBOR_23015: hypothetical protein [K01448; EC 3.5.1.28]
* PBOR_32045: hypothetical protein [K01448; EC 3.5.1.28]
* PBOR_32550: N-acetylmuramoyl-L-alanine amidase [K01448; EC 3.5.1.28]
* PBOR_06380: hypothetical protein [K19236]
* PBOR_20340: hypothetical protein [K19236]
* PBOR_10665: serine protease [K04771; EC 3.4.21.107]
* PBOR_12510: hypothetical protein [K04771; EC 3.4.21.107]
* PBOR_33200: trypsin [K04771; EC 3.4.21.107]
* PBOR_35980: serine protease [K04771; EC 3.4.21.107]
* PBOR_34450: lysyl transferase [K14205; EC 2.3.2.3]

This pathway is Cationic antimicrobial peptide (CAMP) resistance - Paenibacillus borealis.
KEGG pathway pbd01503
Class: Human Diseases > Drug resistance: antimicrobial
